L-histidine biosynthesis in Scardovia inopinata F0304

Class: Amino-acid biosynthesis. Proteins placed by automatic annotation (unreviewed entries).

Sub-pathway: L-histidine from 5-phospho-alpha-D-ribose 1-diphosphate
Step 7 of 9: histidinol-phosphate transaminase (EC 2.6.1.9). Genes: hisC (HMPREF9020_00347, W5IIM8)
  L-histidinol phosphate + 2-oxoglutarate = 3-(imidazol-4-yl)-2-oxopropyl phosphate + L-glutamate [RHEA:23744]
